Pathway: Chloroalkane and chloroalkene degradation - Halotalea alkalilenta
KEGG pathway haa00625
Organism: Halotalea alkalilenta (Prokaryotes > Bacteria > other Gammaproteobacteria > Halotalea)
Genes are placed on KEGG's reference pathway by orthology. The organism may not use every step.
Only part of this genome's gene assignments is listed here.
Class: Metabolism > Xenobiotics biodegradation and metabolism

## Reactions
Chloroacetaldehyde => Chloroacetic acid. Chloroacetaldehyde + NAD+ + H2O <=> Chloroacetic acid + NADH + H+ (R05286, EC 1.2.1.3). Catalysed by aldehyde dehydrogenase (NAD+): A5892_01990, A5892_04860, A5892_18290.
Chloroacetic acid => Glycolate. Chloroacetic acid + H2O <=> Glycolate + Hydrochloric acid (R05287, EC 3.8.1.2, 3.8.1.3). Catalysed by 2-haloacid dehalogenase: A5892_04850; haloacetate dehalogenase: A5892_04410.
trans-3-Chloro-2-propene-1-ol => trans-3-Chloroallyl aldehyde. trans-3-Chloro-2-propene-1-ol + NAD+ <=> trans-3-Chloroallyl aldehyde + NADH + H+ (R05233, EC 1.1.1.1). Catalysed by S-(hydroxymethyl)glutathione dehydrogenase / alcohol dehydrogenase: A5892_13335; alcohol dehydrogenase, propanol-preferring: A5892_15505, A5892_16570.
trans-3-Chloroallyl aldehyde => trans-3-Chloroacrylic acid. trans-3-Chloroallyl aldehyde + H2O <=> trans-3-Chloroacrylic acid + 2 H+ (R05237, EC 1.2.1.3). Catalysed by aldehyde dehydrogenase (NAD+): A5892_01990, A5892_04860, A5892_18290.
cis-3-Chloro-2-propene-1-ol => cis-3-Chloroallyl aldehyde. cis-3-Chloro-2-propene-1-ol + NAD+ <=> cis-3-Chloroallyl aldehyde + NADH + H+ (R05234, EC 1.1.1.1). Catalysed by S-(hydroxymethyl)glutathione dehydrogenase / alcohol dehydrogenase: A5892_13335; alcohol dehydrogenase, propanol-preferring: A5892_15505, A5892_16570.
cis-3-Chloroallyl aldehyde => cis-3-Chloroacrylic acid. cis-3-Chloroallyl aldehyde + H2O <=> cis-3-Chloroacrylic acid + 2 H+ (R05238, EC 1.2.1.3). Catalysed by aldehyde dehydrogenase (NAD+): A5892_01990, A5892_04860, A5892_18290.
